# Pyruvate metabolism - Helicobacter pullorum
KEGG pathway hpul00620
Organism: Helicobacter pullorum (Prokaryotes > Bacteria > Campylobacterota > Helicobacter)
The steps and any description are KEGG's general ones. This genome's genes are matched to them by orthology.
Class: Metabolism > Carbohydrate metabolism

## Phosphate acetyltransferase-acetate kinase pathway, acetyl-CoA => acetate (module M00579, complete in this genome)
1) Acetyl-CoA <=> Acetyl phosphate. Acetyl-CoA + Orthophosphate <=> CoA + Acetyl phosphate (R00230, EC 2.3.1.8). Catalysed by phosphate acetyltransferase: pta (NCTC13154_00662).
2) Acetyl phosphate <=> Acetate. ATP + Acetate <=> ADP + Acetyl phosphate (R00315, EC 2.7.2.1). Catalysed by acetate kinase: ackA (NCTC13154_00661).

## Further reactions
- Pyruvate <=> Acetyl-CoA. 2 Reduced ferredoxin + Acetyl-CoA + CO2 + 2 H+ <=> 2 Oxidized ferredoxin + Pyruvate + CoA (R01196, EC 1.2.7.1, 1.2.7.11). Catalysed by pyruvate ferredoxin oxidoreductase alpha subunit: porA_3 (NCTC13154_01466); pyruvate ferredoxin oxidoreductase beta subunit: porB (NCTC13154_01467); pyruvate ferredoxin oxidoreductase delta subunit: porD (NCTC13154_01465); pyruvate ferredoxin oxidoreductase gamma subunit: porC (NCTC13154_01464); 2-oxoglutarate/2-oxoacid ferredoxin oxidoreductase subunit alpha: oorA (NCTC13154_00747); 2-oxoglutarate/2-oxoacid ferredoxin oxidoreductase subunit beta: oorB (NCTC13154_00748).
- Pyruvate <=> Acetyl-CoA. Pyruvate + CoA + Oxidized flavodoxin <=> Acetyl-CoA + CO2 + Reduced flavodoxin (R10866, EC 1.2.8.1). Catalysed by pyruvate synthase (flavodoxin) subunit B: porB; pyruvate synthase (flavodoxin) subunit C: porC; pyruvate synthase (flavodoxin) subunit D: porD.
- (S)-Malate <=> Pyruvate + CO2. (S)-Malate + NADP+ <=> Pyruvate + CO2 + NADPH + H+ (R00216, EC 1.1.1.40). Catalysed by malate dehydrogenase (oxaloacetate-decarboxylating)(NADP+): maeB (NCTC13154_01254).
- Oxaloacetate <=> (S)-Malate. (S)-Malate + NAD+ <=> Oxaloacetate + NADH + H+ (R00342, EC 1.1.1.37). Catalysed by malate dehydrogenase: mdh (NCTC13154_00745).
- Pyruvate <=> Phosphoenolpyruvate. ATP + Pyruvate + H2O <=> AMP + Phosphoenolpyruvate + Orthophosphate (R00199, EC 2.7.9.2). Catalysed by pyruvate, water dikinase: ppsA (NCTC13154_00780).
- Pyruvate => Oxaloacetate. ATP + Pyruvate + HCO3- <=> ADP + Orthophosphate + Oxaloacetate (R00344, EC 6.4.1.1). Catalysed by pyruvate carboxylase subunit A: cfiB (NCTC13154_01161); pyruvate carboxylase subunit B: pycB (NCTC13154_00860).
- Acetyl-CoA => Malonyl-CoA. ATP + Acetyl-CoA + HCO3- <=> ADP + Orthophosphate + Malonyl-CoA (R00742, EC 6.4.1.2). Catalysed by acetyl-CoA carboxylase, biotin carboxylase subunit: accC (NCTC13154_01473); acetyl-CoA carboxylase carboxyl transferase subunit alpha: accA (NCTC13154_00095); acetyl-CoA carboxylase carboxyl transferase subunit beta: accD (NCTC13154_01666); acetyl-CoA carboxylase biotin carboxyl carrier protein: accB (NCTC13154_01474).
- Acetyl-CoA => alpha-Isopropylmalate. alpha-Isopropylmalate + CoA <=> Acetyl-CoA + 3-Methyl-2-oxobutanoic acid + H2O (R01213, EC 2.3.3.13). Catalysed by 2-isopropylmalate synthase: leuA (NCTC13154_01633).
- (S)-Malate <=> Fumarate. (S)-Malate <=> Fumarate + H2O (R01082, EC 4.2.1.2). Catalysed by fumarate hydratase, class II: fumC (NCTC13154_01334).
- Fumarate => Succinate. Quinone + Succinate <=> Hydroquinone + Fumarate (R02164, EC 1.3.5.1). Catalysed by succinate dehydrogenase flavoprotein subunit: frdA (NCTC13154_00315); succinate dehydrogenase iron-sulfur subunit: frdB (NCTC13154_00314); succinate dehydrogenase subunit C: frdC (NCTC13154_00316).
- (S)-Malate <=> Oxaloacetate. (S)-Malate + FAD <=> Oxaloacetate + FADH2 (R01257, EC 1.1.5.4). Catalysed by malate dehydrogenase (quinone): mqo (NCTC13154_00771).
- Ethanol <=> Acetaldehyde. Ethanol + NADP+ <=> Acetaldehyde + NADPH + H+ (R00746, EC 1.1.1.2). Catalysed by alcohol dehydrogenase (NADP+): cad_1 (NCTC13154_00591).

## Compounds on the reference map, across all species
Pyruvate; Acetyl-CoA; Acetate; Oxaloacetate; Succinate; Formate; Thiamin diphosphate; Phosphoenolpyruvate; Malonyl-CoA; Acetaldehyde; Fumarate; (S)-Malate; (S)-Lactate; Acetyl phosphate; (R)-Lactate; Acetoacetyl-CoA; (S)-Lactaldehyde; Ethanol; Methylglyoxal; (R)-Lactaldehyde; (R)-2-Hydroxybutane-1,2,4-tricarboxylate; (R)-2-Ethylmalate; alpha-Isopropylmalate; Acetylenedicarboxylate; (R)-S-Lactoylglutathione; 2-Hydroxyethylenedicarboxylate; 2-(alpha-Hydroxyethyl)thiamine diphosphate; Acetyl adenylate; 2-Propylmalate; Enzyme N6-(lipoyl)lysine; Enzyme N6-(dihydrolipoyl)lysine; [Dihydrolipoyllysine-residue acetyltransferase] S-acetyldihydrolipoyllysine

## Modules complete in this genome
- Phosphate acetyltransferase-acetate kinase pathway, acetyl-CoA => acetate (M00579)
- Pyruvate oxidation, pyruvate => acetyl-CoA (M00307)

## Related pathways
- Glycolysis / Gluconeogenesis; Citrate cycle (TCA cycle); Fatty acid biosynthesis; Alanine, aspartate and glutamate metabolism; Glycine, serine and threonine metabolism; Valine, leucine and isoleucine biosynthesis; Lysine biosynthesis; Glyoxylate and dicarboxylate metabolism; Propanoate metabolism; Butanoate metabolism; Nicotinate and nicotinamide metabolism
